Arginine and proline metabolism in Phascolarctobacterium succinatutens YIT 12067
Subsystem of AGORA2 Phascolarctobacterium succinatutens YIT 12067, a genome-scale metabolic model of Phascolarctobacterium succinatutens YIT 12067, version 2.01. It holds 13 reactions and 16 genes.
Reactions are grouped by the subsystem they have in other AGORA2 strains.

- N-acetyl-L-glutamate(2-) + ATP → N-acetyl-L-gamma-glutamyl phosphate(3-) + ADP in the cytoplasm. acetylglutamate kinase (EC 2.7.2.8), encoded by 626939.3.605_19_1.peg. MetaNetX MNXR382.
- N(2)-acetyl-L-ornithine + Carbamoyl phosphate → N-Acetyl-L-citrulline + hydrogenphosphate in the cytoplasm. N-acetylornithine carbamoyltransferase (EC 2.1.3.9), encoded by 626939.3.peg.602. MetaNetX MNXR8742.
- N(2)-acetyl-L-ornithine + 2-Oxoglutarate ⇌ 2-acetamido-5-oxopentanoate + L-glutamate in the cytoplasm. acetylornithine transaminase (EC 2.6.1.11), encoded by 626939.3.606_7.peg. MetaNetX MNXR30610.
- ATP + L-glutamate → ADP + L-Glutamate 5-phosphate in the cytoplasm. glutamate 5-kinase (EC 2.7.2.11), encoded by 626939.3.868.peg. MetaNetX MNXR32778.
- L-Glutamate 5-phosphate + proton + Nicotinamide adenine dinucleotide phosphate - reduced ⇌ L-Glutamate 5-semialdehyde + Nicotinamide adenine dinucleotide phosphate + hydrogenphosphate in the cytoplasm. Glutamate-5-semialdehyde dehydrogenase, reversible (EC 1.2.1.41), encoded by 626939.3.867.peg. MetaNetX MNXR2454.
- L-arginine + proton → agmatinium(2+) + Carbon dioxide in the cytoplasm. arginine decarboxylase (EC 4.1.1.19), encoded by 626939.3.peg.1351 or 626939.3.peg.14 or 626939.3.peg.459. MetaNetX MNXR778.
- agmatinium(2+) + Water → N-Carbamoylputrescine + Ammonium in the cytoplasm. Agmantine deiminase (EC 3.5.3.12), encoded by 626939.3.peg.463. MetaNetX MNXR81576.
- Water + 2 proton + N-Carbamoylputrescine → Carbon dioxide + Ammonium + Putrescine in the cytoplasm. N-Carbamoylputrescine amidase (EC 3.5.1.53), encoded by 626939.3.peg.464. MetaNetX MNXR82011.
- 2-Oxoglutarate + erythro-4-hydroxy-L-glutamate(1-) → 4-hydroxy-2-oxoglutarate(2-) + L-glutamate in the cytoplasm. L-Erythro-4-Hydroxyglutamate:2-Oxoglutarate Aminotransferase (EC 2.6.1.1), encoded by 626939.3.peg.1268 or 626939.3.peg.1744 or 626939.3.peg.782. MetaNetX MNXR33771.
- 5-Methylthioadenosine + hydrogenphosphate → 5-Methylthio-5-deoxy-D-ribose 1-phosphate + Adenine in the cytoplasm. 5-Methylthioadenosine Phosphorylase (EC 2.4.2.28), encoded by 626939.3.peg.650. Rhea 11855; KEGG R01402; MetaNetX MNXR101745.
- 5-Methylthio-5-deoxy-D-ribose 1-phosphate ⇌ 5-Methylthio-5-deoxy-D-ribulose 1-phosphate in the cytoplasm. 5-Methylthioribose-1-Phosphate Isomerase (EC 5.3.1.23), encoded by 626939.3.peg.651. Rhea 19992; KEGG R04420; MetaNetX MNXR101759.
- Nicotinamide adenine dinucleotide phosphate + L-proline ⇌ 1-Pyrroline-5-carboxylate + 2 proton + Nicotinamide adenine dinucleotide phosphate - reduced in the cytoplasm. L-ProlineNADP+ 5-oxidoreductase (EC 1.5.1.2), encoded by 626939.3.peg.62. MetaNetX MNXR7299.
- Nicotinamide adenine dinucleotide + L-proline → 1-Pyrroline-5-carboxylate + 2 proton + Nicotinamide adenine dinucleotide - reduced in the cytoplasm. L-ProlineNAD+ 5-Oxidoreductase (EC 1.5.1.2, 1.5.99.8), encoded by 626939.3.peg.62. Rhea 14108; KEGG R01248; MetaNetX MNXR102303.